Pyruvate fermentation to lactate in Ifrita kowaldi

Class: Fermentation. Proteins placed by automatic annotation (unreviewed entries).

Sub-pathway: (S)-lactate from pyruvate
Step 1 of 1: L-lactate dehydrogenase (EC 1.1.1.27). Genes: Ldha (IFRKOW_R09270, A0A7K6PL65), Ldhb (IFRKOW_R12636, A0A7K6PUC0)
  (S)-lactate + NAD(+) = pyruvate + NADH + H(+) [RHEA:23444]
